Protein pupylation in Mycolicibacterium vulneris

Class: Protein modification. Proteins placed by automatic annotation (unreviewed entries).

Other members. Genes: pafA (B8W69_22175, A0A1X2KRB2)
